Organism: Sorghum bicolor
Source: MapMan bin assignment (PLAZA 5.0)

Genes assigned to this bin (1):
- LOC8070314 (vacuolar protein sorting-associated protein 41 homolog)

MapMan bin: Vesicle trafficking > post-Golgi trafficking > vesicle tethering > HOPS/CORVET tethering complexes > HOPS-specific component VPS41/VAM2
Identifier: 22.3.4.9.6
Parent bin: Vesicle trafficking > post-Golgi trafficking > vesicle tethering > HOPS/CORVET tethering complexes
